Organism: Arabidopsis thaliana
Source: MapMan bin assignment (PLAZA 5.0)

Genes assigned to this bin (1):
- URH1 (uridine-ribohydrolase 1)

MapMan bin: Nucleotide metabolism > purines > catabolism > NSH1-NSH2 nucleoside hydrolase heterodimer > component NSH1
Identifier: 6.1.5.3.1
Parent bin: Nucleotide metabolism > purines > catabolism > NSH1-NSH2 nucleoside hydrolase heterodimer
